MapMan bin: Vesicle trafficking > retrograde trafficking > Coat protein I (COPI) coatomer machinery > coat protein complex > subunit beta2
Species: Physcomitrium patens
Database: MapMan bin assignment (MapMan store resource 542)
Identifier: 22.2.1.1.2
Parent bin: Vesicle trafficking > retrograde trafficking > Coat protein I (COPI) coatomer machinery > coat protein complex

Genes assigned to this bin (3):
- pp3c2_1810v3.1
- pp3c11_8520v3.1
- pp3c14_8280v3.1
